AGORA2 Lachnospiraceae nov ERR1022429, a genome-scale metabolic model of Lachnospiraceae nov ERR1022429: subsystems with one or two reactions
Reactions are grouped by the subsystem they have in other AGORA2 strains.

- 3-hydroxypropanoyl-CoA(4-) ⇌ H2O + acryloyl-CoA(4-) in the cytoplasm. 3-Hydroxypropionyl-CoA hydro-lyase, encoded by ERR1022429.contigs.RAST.CDS.4323 or ERR1022429.contigs.RAST.CDS.3703 or ERR1022429.contigs.RAST.CDS.3494 or ERR1022429.contigs.RAST.CDS.161.
Subsystem: Carbon fixation pathways in prokaryotes

- D-arabino-6-Phospho-hex-3-ulose ⇌ D-Fructose 6-phosphate in the cytoplasm. 6-phospho-3-hexuloisomerase (EC 5.3.1.27), encoded by ERR1022429.contigs.RAST.CDS.4325.
Subsystem: Methane metabolism

- Benzamide + H2O → benzoate + Ammonium in the cytoplasm. Acylamide aminohydrolase (EC 3.5.1.4), encoded by ERR1022429.contigs.RAST.CDS.3717 or ERR1022429.contigs.RAST.CDS.3244 or ERR1022429.contigs.RAST.CDS.3252.
Subsystem: Aminobenzoate degradation

- dTTP + D-Glucose 1-phosphate + H+ → dTDP-glucose(2-) + Diphosphate in the cytoplasm. Glucose-1-Phosphate Thymidylyltransferase (EC 2.7.7.24), encoded by ERR1022429.contigs.RAST.CDS.926 or ERR1022429.contigs.RAST.CDS.4468.
- dTDP-glucose(2-) → dTDP-4-dehydro-6-deoxy-alpha-D-glucose(2-) + H2O in the cytoplasm. DTDPglucose 4, 6-Dehydratase (EC 4.2.1.46), encoded by ERR1022429.contigs.RAST.CDS.4467 or ERR1022429.contigs.RAST.CDS.927.
Subsystem: Nucleotide sugar metabolism

- ATP + L-glutamate + tRNA (Glu) → AMP + L-Glutamyl-tRNA(Glu) + Diphosphate in the cytoplasm. Glutamyl-tRNA synthetase (EC 6.1.1.17), encoded by ERR1022429.contigs.RAST.CDS.809.
Subsystem: tRNA Charging

- CO2 + H2O ⇌ H+ + Bicarbonate in the cytoplasm. Carboxylic Acid Dissociation (EC 4.2.1.1), encoded by ERR1022429.contigs.RAST.CDS.382.
Subsystem: Miscellaneous

- Isopentenyl diphosphate ⇌ Dimethylallyl diphosphate in the cytoplasm. Isopentenyl-Diphosphate D-Isomerase (EC 5.3.3.2), encoded by ERR1022429.contigs.RAST.CDS.1243.
Subsystem: Squalene and cholesterol synthesis

- cis,cis-Muconate + H+ ⇌ mucolactone in the cytoplasm. muconate cycloisomerase (EC 5.5.1.1), encoded by ERR1022429.contigs.RAST.CDS.1005.
Subsystem: Benzoate degradation

- 2-Methylnaphthalene + Fumarate → Naphthyl-2-methyl-succinic acid in the cytoplasm. Spore photoproduct lyase (EC 4.1.99.-), encoded by ERR1022429.contigs.RAST.CDS.1779.
- Naphthyl-2-methyl-succinic acid + Succinyl-CoA ⇌ Naphthyl-2-methyl-succinyl-CoA + Succinate in the cytoplasm. Acetyl-CoA:acetoacetyl-CoA transferase, alpha subunit (EC 2.8.3.8) (EC 2.8.3.-), encoded by unknown gene and ERR1022429.contigs.RAST.CDS.3630.
Subsystem: Naphthalene degradation

- H+ + Oxaloacetate → CO2 + Pyruvate in the cytoplasm. Oxaloacetate Decarboxylase (EC 1.1.1.38, 1.1.1.40, 4.1.1.-, 4.1.1.3), encoded by ERR1022429.contigs.RAST.CDS.4652 or ERR1022429.contigs.RAST.CDS.4189 or ERR1022429.contigs.RAST.CDS.4651 or ERR1022429.contigs.RAST.CDS.4616 or ERR1022429.contigs.RAST.CDS.4188.
- ATP + D-glycerate → 3-Phospho-D-glycerate + ADP + H+ in the cytoplasm. ATP:(R)-Glycerate 3-Phosphotransferase Ec:2.7.1.31, encoded by ERR1022429.contigs.RAST.CDS.733 or ERR1022429.contigs.RAST.CDS.4970.
Subsystem: Unassigned

- H2O + Diphosphate → H+ + 2 phosphate in the cytoplasm. Inorganic Diphosphatase (EC 3.6.1.1), encoded by ERR1022429.contigs.RAST.CDS.1815.
Subsystem: Oxidative phosphorylation

- H2O + Raffinose → D-Fructose + Melibiose in the cytoplasm. raffinose hydrolyzing enzyme (EC 3.2.1.26), encoded by ERR1022429.contigs.RAST.CDS.185.
Subsystem: Plant polysaccharide degradation

- Isochorismate → Pyruvate + Salicylic acid, o-Hydroxybenzoic acid in the cytoplasm. Isochorismate pyruvate-lyase (salicylate-forming) (EC 4.1.99.-), encoded by ERR1022429.contigs.RAST.CDS.1779.
Subsystem: Biosynthesis of siderophore group nonribosomal peptides

- ATP + H2O + Selenide → AMP + phosphate + Selenophosphate in the cytoplasm. Selenophosphate Synthase (EC 2.7.9.3), encoded by ERR1022429.contigs.RAST.CDS.2855.
Subsystem: Selenoamino acid metabolism

- Hydrogen peroxide + Reduced thioredoxin → 2 H2O + Oxidized thioredoxin in the cytoplasm. hydrogen peroxide reductase (thioredoxin) (EC 1.11.1.7), encoded by ERR1022429.contigs.RAST.CDS.4950 or ERR1022429.contigs.RAST.CDS.4763 or ERR1022429.contigs.RAST.CDS.2847 or ERR1022429.contigs.RAST.CDS.4858.
Subsystem: ROS detoxification

- H2O + Peptide-L-methionine + Oxidized thioredoxin ⇌ Peptide-L-methionine (R)-S-oxide + Reduced thioredoxin in the cytoplasm. Peptide-methionine thioredoxin-disulfide S-oxidoreductase, encoded by ERR1022429.contigs.RAST.CDS.1061 or ERR1022429.contigs.RAST.CDS.4019.
Subsystem: Others

- H+ + NADPH + Oxidized thioredoxin ⇌ NADP+ + Reduced thioredoxin in the cytoplasm. Thioredoxin reductase (EC 1.8.1.9), encoded by ERR1022429.contigs.RAST.CDS.2848 or ERR1022429.contigs.RAST.CDS.4859 or ERR1022429.contigs.RAST.CDS.3607 or ERR1022429.contigs.RAST.CDS.1718.
Subsystem: Sulfur metabolism